Protein biosynthesis > mRNA quality control > NMD Nonsense-Mediated Decay > SMG1C protein kinase complex
Durio zibethinus, MapMan bin assignment (PLAZA 5.0)

Identifier: 17.3.2.2
Parent bin: Protein biosynthesis > mRNA quality control > NMD Nonsense-Mediated Decay
Child terms with annotated genes: Protein biosynthesis > mRNA quality control > NMD Nonsense-Mediated Decay > SMG1C protein kinase complex > kinase component SMG1 (1); Protein biosynthesis > mRNA quality control > NMD Nonsense-Mediated Decay > SMG1C protein kinase complex > component SMG8 (1); Protein biosynthesis > mRNA quality control > NMD Nonsense-Mediated Decay > SMG1C protein kinase complex > component SMG9 (1)

Protein biosynthesis > mRNA quality control > NMD Nonsense-Mediated Decay > SMG1C protein kinase complex > kinase component SMG1 (1):
Duzib052G1066

Protein biosynthesis > mRNA quality control > NMD Nonsense-Mediated Decay > SMG1C protein kinase complex > component SMG8 (1):
- Duzib168G1517

Protein biosynthesis > mRNA quality control > NMD Nonsense-Mediated Decay > SMG1C protein kinase complex > component SMG9 (1):
Duzib264G0907
